Organism: Methanopyrus kandleri AV19. Proteins placed by automatic annotation (unreviewed entries).

Member: 2-(3-amino-3-carboxypropyl)histidine synthase (EC 2.5.1.108). Genes: dph2 (MK1517, Q8TV76)
  L-histidyl-[translation elongation factor 2] + S-adenosyl-L-methionine = 2-[(3S)-amino-3-carboxypropyl]-L-histidyl-[translation elongation factor 2] + S-methyl-5'-thioadenosine + H(+) [RHEA:36783]

Pathway: peptidyl-diphthamide biosynthesis (protein modification) in Methanopyrus kandleri AV19.
